Organism: Candidatus Accumulibacter similis, genome GCA_013347225.1 (Betaproteobacteria); 1 of 25 orthologous groups of one pathway present.

- TssI, Type VI secretion system spike component VgrG/TssI (COG3501): HT579_13690 (QKS29869.1, 228 aa)
Not found in this genome: TssA (COG3515), TssB (COG3516), TssC (COG3517), TssD (COG3157), TssE (COG3518), TssF (COG3519), TssG (COG3520), TssJ (COG3521), TssK (COG3522), TssL (COG3455), TssM (COG3523), TssN (COG6047), TssO (COG6048), Fha1 (COG3456), PAAR (COG4104), TagF (COG3913), TagJ (COG4455), TagO (COG6040), Tai4 (COG6045), Tsi6 (COG6042), Tsi6 (COG6043), TsiV (COG6046), Tae4 (COG6044), VasL (COG6041)

Pathway or system: Type VI secretion system.
